Protein glycosylation in Microlunatus flavus

Class: Protein modification. Proteins placed by automatic annotation (unreviewed entries).

Other members. Genes: SAMN05421756_10748 (A0A1H9K2V4)
